Organism: Drosophila melanogaster

Inferred computationally, by protein orthology, from the curated human pathway; names of forms and residue numbers follow that pathway's proteins.

Steps (the source gives no order):

Step 1: LCN2:2,5DHBA binds Fe3+
Reaction: Fe3+ + LCN2:2,5DHBA => LCN2:2,5DHBA:Fe3+
Location: extracellular region
Where:
  LCN2:2,5DHBA = complex of 2.5DHBA, LCN2 (CG44014)
  2.5DHBA = 2,5-dihydroxybenzoic acid
  LCN2:2,5DHBA:Fe3+ = complex of Fe3+, LCN2:2,5DHBA
References, PMID: 12453412, 20550936, 15531878

Step 2: Lactoferrin scavenges iron ions
Reaction: 2 Fe3+ + Homologues of LTF + 2 CO3(2-) => LTF:2xFe3+:2xCO3(2-)
Location: phagocytic vesicle lumen
Where:
  Homologues of LTF = any of LTF (Tsf3), LTF (Tsf2), LTF (Tsf1)
  CO3(2-) = carbonate
  LTF:2xFe3+:2xCO3(2-) = complex of 2 Fe3+, Homologues of LTF, 2 CO3(2-)
References, PMID: 15299793

Members (4): CG44014, Tsf1, Tsf2, Tsf3

These steps make up the pathway: Metal sequestration by antimicrobial proteins
Reactome R-DME-6799990

Part of: Antimicrobial peptides

References, PMID: 25211180, 26055725, 25160626, 19675642, 25160633